Organism: Faecalibacterium hattorii. Proteins placed by automatic annotation (unreviewed entries).

Member: glycerol-3-phosphate dehydrogenase [NAD(P)(+)] (EC 1.1.1.94); glycerol-3-phosphate dehydrogenase (NAD(+)) (EC 1.1.1.8). Genes: gpsA (C4N23_08305, A0A329UJ40)
  sn-glycerol 3-phosphate + NAD(+) = dihydroxyacetone phosphate + NADH + H(+) [RHEA:11092]
  sn-glycerol 3-phosphate + NADP(+) = dihydroxyacetone phosphate + NADPH + H(+) [RHEA:11096]

Pathway: glycerophospholipid metabolism (membrane lipid metabolism) in Faecalibacterium hattorii.
